Organism: Homo sapiens

Components:
1. AP1S2 (AP-1 complex subunit sigma-2, UniProt P56377)
2. WDR87 (WD repeat-containing protein 87, UniProt Q6ZQQ6)

hu.MAP: huMAP3_05576.1
Evidence: machine learning method evidence used in automatic assertion (ECO:0008004)

Complex: Predicted complex AP1S2-WDR87
Complex Portal accession: CPX-20746